A KEGG organism pathway
Organism: Lichenihabitans sp. PAMC28606 (Prokaryotes > Bacteria > Alphaproteobacteria > Lichenihabitans)
Derived from the reference map by orthology, which does not show that the pathway is active here.

[Reactions]
* L-Selenocysteine => L-Alanine + Hydrogen selenide. L-Selenocysteine + Reduced acceptor <=> Hydrogen selenide + L-Alanine + Acceptor (R03599, EC 4.4.1.16). Catalysed by cysteine desulfurase / selenocysteine lyase: LGH83_03360.
* Selenate => Adenylyl selenate. ATP + Selenate <=> Diphosphate + Adenylyl selenate (R04929, EC 2.7.7.4). Catalysed by bifunctional enzyme CysN/CysC: cysN (LGH83_13120); sulfate adenylyltransferase subunit 2: cysD (LGH83_13125).
* L-Selenocystathionine => Selenohomocysteine. L-Selenocystathionine + H2O <=> Selenohomocysteine + Ammonia + Pyruvate (R04941, EC 4.4.1.13). Catalysed by cysteine-S-conjugate beta-lyase: metC (LGH83_02540).
* Selenohomocysteine => L-Selenomethionine. Selenohomocysteine + 5-Methyltetrahydropteroyltri-L-glutamate <=> L-Selenomethionine + Tetrahydropteroyltri-L-glutamate (R09365, EC 2.1.1.13). Catalysed by 5-methyltetrahydrofolate--homocysteine methyltransferase: metH (LGH83_16425).
* L-Selenomethionine => Selenomethionyl-tRNA(Met). ATP + L-Selenomethionine + tRNA(Met) <=> AMP + Diphosphate + Selenomethionyl-tRNA(Met) (R04773, EC 6.1.1.10). Catalysed by methionyl-tRNA synthetase: metG (LGH83_02325).
* Selenite => Hydrogen selenide. Hydrogen selenide + 3 NADP+ + 3 H2O <=> Selenite + 3 NADPH + 5 H+ (R03596, EC 1.8.1.9). Catalysed by thioredoxin reductase (NADPH): trxB (LGH83_10325), LGH83_18830, LGH83_19420.
* Methylselenic acid => Methaneselenol. 2 NADPH + 2 H+ + Methylselenic acid <=> 2 NADP+ + 2 H2O + Methaneselenol (R09372, EC 1.8.1.9). Catalysed by thioredoxin reductase (NADPH): trxB, LGH83_18830, LGH83_19420.

This pathway is Selenocompound metabolism - Lichenihabitans sp. PAMC28606.
KEGG pathway liz00450
Class: Metabolism > Metabolism of other amino acids
